Organism: Candidatus Methanodesulfokora washburnensis. Proteins placed by automatic annotation (unreviewed entries).

Sub-pathway: 5-aminolevulinate from L-glutamyl-tRNA(Glu)
Step 1 of 2: glutamyl-tRNA reductase (EC 1.2.1.70). Genes: hemA (D6D85_09185, A0A3R9PE49)
  (S)-4-amino-5-oxopentanoate + tRNA(Glu) + NADP(+) = L-glutamyl-tRNA(Glu) + NADPH + H(+) [RHEA:12344]
Step 2 of 2: glutamate-1-semialdehyde 2,1-aminomutase (EC 5.4.3.8). Genes: hemL (D6D85_14370, A0A429GEY6)
  (S)-4-amino-5-oxopentanoate = 5-aminolevulinate [RHEA:14265]

Sub-pathway: coproporphyrinogen-III from 5-aminolevulinate
Step 1 of 4: porphobilinogen synthase (EC 4.2.1.24). Genes: hemB (D6D85_11495, A0A429GGS4)
  2 5-aminolevulinate = porphobilinogen + 2 H2O + H(+) [RHEA:24064]

Pathway: protoporphyrin-IX biosynthesis (porphyrin-containing compound metabolism) in Candidatus Methanodesulfokora washburnensis.
